Salicylate biosynthesis

Organism: Prunus avium
Source: Plant Reactome R-PAV-1119261; GO: salicylic acid biosynthetic process (GO:0009697)

Inferred computationally, by protein orthology, from the curated rice pathway; names of forms and residue numbers follow that pathway's proteins.

Part of: Secondary metabolism

Steps (the source gives no order):

1. isochorismate synthase, plastid stroma
Inputs: CRSM
Outputs: isochorismate
Takes place in: plastid stroma
Enzyme or catalyst: LOC110752097, isochorismate synthase activity (EC 5.4.4.2)
Where:
  CRSM = chorismic acid
  isochorismate = isochorismic acid

2. Phenylalanine ammonia-lyase
Inputs: L-Phe
Outputs: NH3 + trans-cinnamate
Takes place in: cytosol
Enzyme or catalyst: Homologues of phenylalanine ammonia-lyase (LOC_OS04G43760.1), phenylalanine ammonia-lyase activity (EC 4.3.1.24)
Where:
  L-Phe = L-phenylalanine zwitterion
  trans-cinnamate = trans-cinnamic acid
  Homologues of phenylalanine ammonia-lyase (LOC_OS04G43760.1) = any of Pav_co4071347.1_g010.1.mk, LOC110767468
Follows, from another pathway: aromatic amino acid transferase (in Phenylalanine biosynthesis I)
Leads on, in another pathway, to: Trans-cinnamate 4-monooxygenase (in Phenylpropanoid biosynthesis, initial reactions)

Participating genes (3): LOC110752097, LOC110767468, Pav_co4071347.1_g010.1.mk